Pentose and glucuronate interconversions - Aspergillus niger (black aspergilli)
KEGG pathway ang00040
Organism: Aspergillus niger (black aspergilli) (Eukaryotes > Fungi > Ascomycetes > Eurotiomycetes)
Genes are placed on KEGG's reference pathway by orthology. The organism may not use every step.
Class: Metabolism > Carbohydrate metabolism

Galacturonate degradation, fungi, galacturonate => glycerol (module M00630, complete in this genome)
1) D-Galacturonate => L-Galactonate. L-Galactonate + NADP+ <=> D-Galacturonate + NADPH + H+ (R07676, EC 1.1.1.365, 1.1.1.-). Catalysed by D-galacturonate reductase: An02g07710; D-galacturonate reductase: An16g04770. Alternatively: L-Galactonate + NAD+ <=> D-Galacturonate + NADH + H+ (R10565, EC 1.1.1.-). Catalysed by D-galacturonate reductase: An02g07710.
2) L-Galactonate => 2-Dehydro-3-deoxy-L-galactonate. L-Galactonate <=> 2-Dehydro-3-deoxy-L-galactonate + H2O (R10532, EC 4.2.1.146). Catalysed by L-galactonate dehydratase: An16g05390.
3) 2-Dehydro-3-deoxy-L-galactonate => L-Glyceraldehyde. 2-Dehydro-3-deoxy-L-galactonate <=> Pyruvate + L-Glyceraldehyde (R10550, EC 4.1.2.54). Catalysed by L-threo-3-deoxy-hexylosonate aldolase: An02g07720.
4) L-Glyceraldehyde => Glycerol. L-Glyceraldehyde + NADPH + H+ <=> Glycerol + NADP+ (R10563, EC 1.1.1.372). Catalysed by L-glyceraldehyde reductase: An11g01120.

Pectin degradation (module M00081, complete in this genome)
1) Pectin => Pectate. Pectin + n H2O <=> n Methanol + Pectate (R02362, EC 3.1.1.11). Catalysed by pectinesterase: pmeA (An03g06310), An04g09690.
2) Pectate => Digalacturonate. Pectate + H2O <=> Digalacturonate + Pectate (R02360, EC 3.2.1.15). Catalysed by polygalacturonase: pgaD (An09g03260), pgaI (An01g11520), pgaE (An01g14670), pgaC (An05g02440), pgaII (An15g05370), pgaB (An02g04900), pgaA (An16g06990).
3) Digalacturonate => D-Galacturonate. Digalacturonate + H2O <=> 2 D-Galacturonate (R07413, EC 3.2.1.67). Catalysed by galacturan 1,4-alpha-galacturonidase: An01g14650, An11g04040, An12g07500, An18g04810, An03g06740.

Glucuronate pathway (uronate pathway) (module M00014, partly present)
1) UDP-glucose <=> UDP-glucuronate. UDP-glucose + H2O + 2 NAD+ <=> UDP-glucuronate + 2 NADH + 2 H+ (R00286, EC 1.1.1.22). Catalysed by UDPglucose 6-dehydrogenase: An08g09980, An01g09820, An03g03480.
2) UDP-glucuronate <=> beta-D-Glucuronoside. Reaction R01383. No gene is listed for this step.
3) beta-D-Glucuronoside => D-Glucuronate. H2O + beta-D-Glucuronoside <=> D-Glucuronate + Alcohol (R01478, EC 3.2.1.31). Catalysed by beta-glucuronidase: An01g01260.
4) D-Glucuronate <=> L-Gulonate. L-Gulonate + NADP+ <=> D-Glucuronate + NADPH + H+ (R01481, EC 1.1.1.2). Catalysed by alcohol dehydrogenase (NADP+): An05g02070, An12g00670, An03g06430, An08g01520, An16g02510.
5) L-Gulonate <=> 3-Dehydro-L-gulonate. Reaction R02640. No gene is listed for this step.
6) 3-Dehydro-L-gulonate <=> L-Xylulose. Reaction R01905. No gene is listed for this step.
7) L-Xylulose <=> Xylitol. Xylitol + NADP+ <=> L-Xylulose + NADPH + H+ (R01904, EC 1.1.1.10). Catalysed by L-xylulose reductase: An08g01930.
8) Xylitol <=> D-Xylulose. Xylitol + NAD+ <=> D-Xylulose + NADH + H+ (R01896, EC 1.1.1.14, 1.1.1.9). Catalysed by L-iditol 2-dehydrogenase: An09g03900; D-xylulose reductase: An08g09380, An05g02260, An12g00030, An15g04610.
9) D-Xylulose <=> D-Xylulose 5-phosphate. ATP + D-Xylulose <=> ADP + D-Xylulose 5-phosphate (R01639, EC 2.7.1.17). Catalysed by xylulokinase: An07g03140.

Further reactions
- D-Glucose 1-phosphate => UDP-glucose. UTP + D-Glucose 1-phosphate <=> Diphosphate + UDP-glucose (R00289, EC 2.7.7.9). Catalysed by UTP--glucose-1-phosphate uridylyltransferase: An12g00820.
- Xylitol <=> D-Xylose. Xylitol + NADP+ <=> D-Xylose + NADPH + H+ (R01431, EC 1.1.1.307, 1.1.1.431). Catalysed by D-xylose reductase: xyrA (An01g03740); D-xylose/L-arabinose reductase (NADPH): An08g09360, An08g08480.
- D-Xylonate <=> 2-Dehydro-3-deoxy-D-xylonate. D-Xylonate <=> 2-Dehydro-3-deoxy-D-xylonate + H2O (R02429, EC 4.2.1.82). Catalysed by xylonate dehydratase: An15g06700.
- D-Xylose => Xylitol. Xylitol + NAD+ <=> D-Xylose + NADH + H+ (R09477, EC 1.1.1.307, 1.1.1.430). Catalysed by D-xylose reductase: xyrA.
- Pectate => D-Galacturonate. Pectate + H2O <=> D-Galacturonate + Pectate (R01982, EC 3.2.1.15, 3.2.1.67). Catalysed by polygalacturonase: pgaD, pgaI, pgaE, pgaC, pgaII, pgaB, pgaA; galacturan 1,4-alpha-galacturonidase: An01g14650, An11g04040, An12g07500, An18g04810, An03g06740.
- Pectate => 4-(4-Deoxy-alpha-D-gluc-4-enuronosyl)-D-galacturonate. Pectate <=> 4-(4-Deoxy-alpha-D-gluc-4-enuronosyl)-D-galacturonate + Pectate (R02361, EC 4.2.2.2). Catalysed by pectate lyase: plyA (An10g00870).
- 2-Dehydro-3-deoxy-D-gluconate <=> (4S)-4,6-Dihydroxy-2,5-dioxohexanoate. 2-Dehydro-3-deoxy-D-gluconate + NAD+ <=> (4S)-4,6-Dihydroxy-2,5-dioxohexanoate + NADH + H+ (R01542, EC 1.1.1.127). Catalysed by 2-dehydro-3-deoxy-D-gluconate 5-dehydrogenase: An01g12400, An12g02700, An04g02770.
- D-Ribulose 5-phosphate <=> D-Xylulose 5-phosphate (R01529, EC 5.1.3.1). Catalysed by ribulose-phosphate 3-epimerase: An09g03450.
- D-Ribulose <=> D-Ribulose 5-phosphate. ATP + D-Ribulose <=> ADP + D-Ribulose 5-phosphate (R01526, EC 2.7.1.47). Catalysed by D-ribulokinase: An14g00160.
- L-Arabitol <=> L-Arabinose. L-Arabitol + NAD+ <=> L-Arabinose + NADH + H+ (R01758, EC 1.1.1.-). Catalysed by L-arabinose reductase: An01g14880, An04g02670, An16g01720.
- L-Arabitol <=> L-Arabinose. L-Arabitol + NADP+ <=> L-Arabinose + NADPH + H+ (R01759, EC 1.1.1.-). Catalysed by D-xylose/L-arabinose reductase (NADPH): An08g09360, An08g08480.
- L-Arabitol <=> L-Xylulose. L-Arabitol + NAD+ <=> L-Xylulose + NADH + H+ (R01903, EC 1.1.1.12). Catalysed by L-arabinitol 4-dehydrogenase: An01g10920, An14g03510, An16g01710, An03g05190.
- D-Arabitol <=> D-Xylulose. D-Arabitol + NADP+ <=> D-Xylulose + NADPH + H+ (R07143, EC 1.1.1.287). Catalysed by D-arabinitol dehydrogenase (NADP+): An05g02000, An01g03480.
- D-Arabitol <=> D-Ribulose. D-Arabitol + NADP+ <=> D-Ribulose + NADPH + H+ (R07144, EC 1.1.1.287). Catalysed by D-arabinitol dehydrogenase (NADP+): An05g02000, An01g03480.

Compounds on the reference map, across all species
Pyruvate; 2-Oxoglutarate; UDP-glucose; D-Glucose 1-phosphate; Glycerone phosphate; Glycerol; UDP-glucuronate; D-Xylose; D-Glucuronate; D-Ribulose 5-phosphate; 2-Dehydro-3-deoxy-D-gluconate; D-Arabinose; D-Xylulose 5-phosphate; L-Arabinose; Glycolaldehyde; D-Ribulose; D-Xylulose; L-Xylulose; D-Galacturonate; Xylitol; 2,5-Dioxopentanoate; Pectate; Ribitol; D-Lyxose; D-Xylonate; L-Ribulose; D-Mannonate; L-Arabitol; D-Tagaturonate; 3-Dehydro-L-gulonate; Pectin; CDP-ribitol; L-Gulonate; D-Altronate; D-Fructuronate; D-Ribitol 5-phosphate; L-Ribulose 5-phosphate; L-Lyxose; D-Arabitol; D-Xylonolactone; Digalacturonate; L-Glyceraldehyde; D-Xylono-1,4-lactone; beta-D-Glucuronoside; L-Xylulose 5-phosphate; 2-Dehydro-3-deoxy-D-xylonate; 5-Dehydro-4-deoxy-D-glucuronate; (4S)-4,6-Dihydroxy-2,5-dioxohexanoate; (4R,5S)-4,5,6-Trihydroxy-2,3-dioxohexanoate; D-Glucuronate 1-phosphate; L-Xylonate; L-Lyxonate; 4-(4-Deoxy-alpha-D-gluc-4-enuronosyl)-D-galacturonate; L-Xylulose 1-phosphate; 3-Dehydro-L-gulonate 6-phosphate; L-Galactonate; 2-Dehydro-3-deoxy-L-galactonate; D-Ribulose 1-phosphate; 4-Deoxy-L-threo-hex-4-enopyranuronate

Modules complete in this genome
- Galacturonate degradation, fungi, galacturonate => glycerol (M00630)
- Pectin degradation (M00081)

Related pathways
- Glycolysis / Gluconeogenesis; Citrate cycle (TCA cycle); Pentose phosphate pathway; Galactose metabolism; Ascorbate and aldarate metabolism; Starch and sucrose metabolism; Amino sugar and nucleotide sugar metabolism; Glycerolipid metabolism; Inositol phosphate metabolism; Riboflavin metabolism
